2699836.3 (emmamglass/ProbioticsAndWomensHealth): Benzoate degradation
Organism: Staphylococcus roterodami
8 reactions and 10 genes.
The model file names no subsystems; reactions are grouped by the subsystem or pathway that their identifiers have in BiGG, VMH, KEGG or MetaCyc, so a group may be only a fragment of its pathway.
The model names genes by KEGG entries, such as pyg:AWM70_15485. These are probably homologs, not this organism's own genes.

reaction | equation | compartment | EC | gene rule | PMID
rxn02144_c: 4-Carboxymethylbut-3-en-4-olide enol-lactonohydrolase | 3-oxoadipate-enol-lactone + H2O <-> 3-Oxoadipate + H+ | cytosol | 3.1.1.24 | pyg:AWM70_15485 or sscu:CEP64_11260 or pgq:FK545_10920 | -
rxn07602_c: 2,3-dihydroxybenzenesulfonate 2,3-dioxygenase | 3-Sulfocatechol + H2O + O2 -> Sulfite + 2-Hydroxymuconate + 2 H+ | cytosol | 1.13.11.2 | sau:SA2310 or suh:SAMSHR1132_10360 | -
rxn02788_c: 4-oxalocrotonate tautomerase | 2-Hydroxymuconate <-> 4-Oxalocrotonate | cytosol | 5.3.2.-, 5.3.2.6 | suh:SAMSHR1132_12060 | -
rxn03089_c: 2-Hydroxy-4-oxobutane-1,2,4-tricarboxylate 2,3-hydro-lyase | 4-Carboxy-4-hydroxy-2-oxoadipate <-> 4-Oxalomesaconate + H2O | cytosol | 4.2.1.83 | mse:Msed_1056 | -
rxn00592_c: 2,3-Dihydroxybenzoate carboxy-lyase | 2,3-Dihydroxybenzoate + H+ -> CO2 + Catechol | cytosol | 4.1.1.46 | psin:CAK95_14285 | -
rxn00587_c: Catechol:oxygen 2,3-oxidoreductase(decyclizing) | Catechol + O2 -> 2-Hydroxymuconic semialdehyde + H+ | cytosol | 1.13.11.2 | sau:SA2310 or suh:SAMSHR1132_10360 | -
rxn03617_c: 3-hydroxypimeloyl-CoA:NAD+ oxidoreductase | 3-Hydroxypimelyl-CoA + NAD <-> 3-Ketopimelyl-CoA + NADH + H+ | cytosol | 1.1.1.259 | suh:SAMSHR1132_01970 | -
rxn03866_c: dicarboxylate 3oxoacyl-coa thiolase (c7:0) | 3-Ketopimelyl-CoA + CoA <-> Glutaryl-CoA + Acetyl-CoA | cytosol | 2.3.1.- | suh:SAMSHR1132_01960 | -